C5-Branched dibasic acid metabolism - Rothia kristinae
KEGG pathway rkr00660
Organism: Rothia kristinae (Prokaryotes > Bacteria > Actinomycetota > Rothia)
Derived from the reference map by orthology, which does not show that the pathway is active here.
Class: Metabolism > Carbohydrate metabolism

[Isoleucine biosynthesis, pyruvate => 2-oxobutanoate (module M00535, partly present)]
Step 1: Pyruvate => (R)-2-Methylmalate. Reaction R07399. No gene is listed for this step.
Step 2: (R)-2-Methylmalate <=> 2-Methylmaleate. (R)-2-Methylmalate <=> 2-Methylmaleate + H2O (R03896, EC 4.2.1.35). Catalysed by 3-isopropylmalate/(R)-2-methylmalate dehydratase large subunit: leuC (I6G21_10320); 3-isopropylmalate/(R)-2-methylmalate dehydratase small subunit: leuD (I6G21_10315).
Step 3: 2-Methylmaleate <=> D-erythro-3-Methylmalate. 2-Methylmaleate + H2O <=> D-erythro-3-Methylmalate (R03898, EC 4.2.1.35). Catalysed by 3-isopropylmalate/(R)-2-methylmalate dehydratase large subunit: leuC; 3-isopropylmalate/(R)-2-methylmalate dehydratase small subunit: leuD.
Step 4: D-erythro-3-Methylmalate <=> 2-Oxobutanoate. 2-Oxobutanoate + CO2 + NADH + H+ <=> D-erythro-3-Methylmalate + NAD+ (R00994, EC 1.1.1.85). Catalysed by 3-isopropylmalate dehydrogenase: I6G21_10355.

[Further reactions]
  Pyruvate => (S)-2-Acetolactate. (S)-2-Acetolactate + CO2 <=> 2 Pyruvate (R00226, EC 2.2.1.6). Catalysed by acetolactate synthase I/II/III large subunit: I6G21_10390; acetolactate synthase I/III small subunit: ilvN (I6G21_10385).
  (S)-2-Acetolactate => (R)-Acetoin. (S)-2-Acetolactate <=> (R)-Acetoin + CO2 (R02948, EC 4.1.1.5). Catalysed by acetolactate decarboxylase: budA (I6G21_08060).
  Itaconate <=> Itaconyl-CoA. ATP + Itaconate + CoA <=> ADP + Orthophosphate + Itaconyl-CoA (R02404, EC 6.2.1.5). Catalysed by succinyl-CoA synthetase alpha subunit: sucD (I6G21_06255); succinyl-CoA synthetase beta subunit: sucC (I6G21_06250).

[Compounds on the reference map, across all species]
Pyruvate; Acetyl-CoA; L-Glutamate; 2-Oxoglutarate; Acetate; Glyoxylate; Propanoyl-CoA; 2-Oxobutanoate; cis-Aconitate; Itaconate; Itaconyl-CoA; 4-Methylene-L-glutamate; (R)-Acetoin; (3S)-Citramalyl-CoA; 4-Methylene-L-glutamine; Mesaconate; 2-Methylmaleate; trans-Aconitate; (R)-2-Methylmalate; (S)-2-Methylmalate; 2-Hydroxyglutarate; Propanoyl phosphate; L-threo-3-Methylaspartate; (S)-2-Acetolactate; L-erythro-3-Methylmalyl-CoA; 2-Methylfumaryl-CoA; L-threo-3-Methylmalate; Methyloxaloacetate; D-threo-3-Methylmalate; D-erythro-3-Methylmalate; Parapyruvate; 4-Hydroxy-4-methylglutamate; 4-Methylene-2-oxoglutarate; 4-Methyl-L-glutamate; 2-Hydroxyparaconate

[Related pathways]
  Glycolysis / Gluconeogenesis; Citrate cycle (TCA cycle); Alanine, aspartate and glutamate metabolism; Valine, leucine and isoleucine biosynthesis; Pyruvate metabolism; Propanoate metabolism; Nicotinate and nicotinamide metabolism
